# Starch and sucrose metabolism - Providencia rettgeri
KEGG pathway prg00500
Organism: Providencia rettgeri (Prokaryotes > Bacteria > Enterobacteria > Providencia)
Genes are placed on KEGG's reference pathway by orthology. The organism may not use every step.
Class: Metabolism > Carbohydrate metabolism

Reactions
* D-Glucose 1-phosphate => UDP-glucose. UTP + D-Glucose 1-phosphate <=> Diphosphate + UDP-glucose (R00289, EC 2.7.7.9). Catalysed by UTP--glucose-1-phosphate uridylyltransferase: galU (RB151_023690).
* D-Glucose 1-phosphate <=> D-Glucose 6-phosphate (R08639, EC 5.4.2.2). Catalysed by phosphoglucomutase: pgm (RB151_013130).
* D-Glucose 6-phosphate <=> D-Fructose 6-phosphate (R00771, EC 5.3.1.9). Catalysed by glucose-6-phosphate isomerase: pgi (RB151_004430).
* alpha,alpha-Trehalose => alpha,alpha'-Trehalose 6-phosphate. alpha,alpha-Trehalose + Protein N(pi)-phospho-L-histidine <=> alpha,alpha'-Trehalose 6-phosphate + Protein histidine (R02780, EC 2.7.1.201). Catalysed by sugar PTS system EIIA component: crr (RB151_027720).
* Cellobiose => 6-Phospho-beta-D-glucosyl-(1,4)-D-glucose. Protein N(pi)-phospho-L-histidine + Cellobiose <=> Protein histidine + 6-Phospho-beta-D-glucosyl-(1,4)-D-glucose (R11172, EC 2.7.1.205). Catalysed by cellobiose PTS system EIIA component: chbA (RB151_035250); cellobiose PTS system EIIB component: chbB (RB151_035270); cellobiose PTS system EIIC component: chbC (RB151_035260).
* 6-Phospho-beta-D-glucosyl-(1,4)-D-glucose => D-Glucose 6-phosphate + D-Glucose. 6-Phospho-beta-D-glucosyl-(1,4)-D-glucose + H2O <=> D-Glucose + D-Glucose 6-phosphate (R00839, EC 3.2.1.86). Catalysed by 6-phospho-beta-glucosidase: chbF (RB151_035230); 6-phospho-beta-glucosidase: bglB_2 (RB151_003480), bglH (RB151_036820).
* Maltose => Maltose 6'-phosphate. Protein N(pi)-phospho-L-histidine + Maltose <=> Protein histidine + Maltose 6'-phosphate (R04111, EC 2.7.1.208). Catalysed by sugar PTS system EIIA component: crr; maltose/glucose PTS system EIICB component: malX (RB151_001740).
* Sucrose => D-Glucose + D-Fructose. Sucrose + H2O <=> D-Fructose + D-Glucose (R00801, EC 3.2.1.26). Catalysed by beta-fructofuranosidase: sacA (RB151_034510).
* D-Fructose => D-Fructose 6-phosphate. ATP + D-Fructose <=> ADP + D-Fructose 6-phosphate (R00760, EC 2.7.1.4). Catalysed by fructokinase: mak (RB151_006980), kdgK_2 (RB151_034500).
* Sucrose => Sucrose 6-phosphate. Sucrose + Protein N(pi)-phospho-L-histidine <=> Sucrose 6-phosphate + Protein histidine (R00811, EC 2.7.1.211). Catalysed by sucrose PTS system EIIBCA or EIIBC component: RB151_012010, RB151_037820.
* Sucrose 6-phosphate => D-Fructose + D-Glucose 6-phosphate. Sucrose 6-phosphate + H2O <=> D-Fructose + D-Glucose 6-phosphate (R03921, EC 3.2.1.26). Catalysed by beta-fructofuranosidase: sacA.
